Organism: Methanospirillum lacunae. Proteins placed by automatic annotation (unreviewed entries).

Member: diphthine synthase (EC 2.1.1.98). Genes: dphB (DK846_02205, A0A2V2NC15)
  2-[(3S)-amino-3-carboxypropyl]-L-histidyl-[translation elongation factor 2] + 3 S-adenosyl-L-methionine = diphthine-[translation elongation factor 2] + 3 S-adenosyl-L-homocysteine + 3 H(+) [RHEA:36415]
Member: 2-(3-amino-3-carboxypropyl)histidine synthase (EC 2.5.1.108). Genes: dph2 (DK846_08455, A0A2V2N9R8)
  L-histidyl-[translation elongation factor 2] + S-adenosyl-L-methionine = 2-[(3S)-amino-3-carboxypropyl]-L-histidyl-[translation elongation factor 2] + S-methyl-5'-thioadenosine + H(+) [RHEA:36783]

Pathway: peptidyl-diphthamide biosynthesis (protein modification) in Methanospirillum lacunae.
